FMN biosynthesis in Halorubrum lacusprofundi ATCC 49239

Class: Cofactor biosynthesis. Proteins placed by automatic annotation (unreviewed entries).

Sub-pathway: FMN from riboflavin (CTP route)
Step 1 of 1: CTP-dependent riboflavin kinase (EC 2.7.1.161). Genes: ribK (Hlac_0355, B9LSB4)
  riboflavin + CTP = CDP + FMN + H(+) [RHEA:25021]
